# Chromatin organisation > chromatin structure > DNA wrapping > histone (H3)

Organism: Elaeis guineensis
Source: MapMan bin assignment (PLAZA 5.0)

Genes assigned to this bin (12):
- p5.00_sc00043_p0038
- p5.00_sc00031_p0064
- p5.00_sc00001_p0953
- p5.00_sc00002_p0405
- p5.00_sc01504_p0001
- p5.00_sc00053_p0059
- p5.00_sc00213_p0032
- p5.00_sc00049_p0121
- p5.00_sc00001_p0532
- p5.00_sc00037_p0147
- p5.00_sc00016_p0062
- p5.00_sc00001_p0530

Identifier: 12.1.1.3
Parent bin: Chromatin organisation > chromatin structure > DNA wrapping
